A KEGG organism pathway
Organism: Streptomyces seoulensis (Prokaryotes > Bacteria > Actinomycetota > Streptomyces)
Genes are placed on KEGG's reference pathway by orthology. The organism may not use every step.

Reactions:
- 2,5-Dichloro-carboxymethylenebut-2-en-4-olide => 2,5-Dichloro-4-oxohex-2-enedioate. 2,5-Dichloro-carboxymethylenebut-2-en-4-olide + H2O <=> 2,5-Dichloro-4-oxohex-2-enedioate (R06835, EC 3.1.1.45). Catalysed by carboxymethylenebutenolidase: D0Z67_00440.
- cis-2-Chloro-4-carboxymethylenebut-2-en-1,4-olide => 2-Chloromaleylacetate. cis-2-Chloro-4-carboxymethylenebut-2-en-1,4-olide + H2O <=> 2-Chloromaleylacetate (R05511, EC 3.1.1.45). Catalysed by carboxymethylenebutenolidase: D0Z67_00440.
- trans-4-Carboxymethylenebut-2-en-4-olide => 2-Maleylacetate. trans-4-Carboxymethylenebut-2-en-4-olide + H2O <=> 2-Maleylacetate (R06838, EC 3.1.1.45). Catalysed by carboxymethylenebutenolidase: D0Z67_00440.
- cis-4-Carboxymethylenebut-2-en-4-olide => 2-Maleylacetate. cis-4-Carboxymethylenebut-2-en-4-olide + H2O <=> 2-Maleylacetate (R03893, EC 3.1.1.45). Catalysed by carboxymethylenebutenolidase: D0Z67_00440.
- Protoanemonin => cis-Acetylacrylate. Protoanemonin + H2O <=> cis-Acetylacrylate (R05510, EC 3.1.1.45). Catalysed by carboxymethylenebutenolidase: D0Z67_00440.
- 2,3,5-Trichlorodienelactone => 2,3,5-Trichloromaleylacetate. 2,3,5-Trichlorodienelactone + H2O <=> 2,3,5-Trichloromaleylacetate (R09136, EC 3.1.1.45). Catalysed by carboxymethylenebutenolidase: D0Z67_00440.

Name of this pathway: Chlorocyclohexane and chlorobenzene degradation - Streptomyces seoulensis
KEGG pathway sseo00361
Class: Metabolism > Xenobiotics biodegradation and metabolism
